L-cysteine biosynthesis in Letharia columbiana

Class: Amino-acid biosynthesis. Proteins placed by automatic annotation (unreviewed entries).

Sub-pathway: L-cysteine from L-homocysteine and L-serine
Step 1 of 2: cystathionine beta-synthase (EC 4.2.1.22). Genes: HO173_007257 (A0A8H6FTX4)
  L-homocysteine + L-serine = L,L-cystathionine + H2O [RHEA:10112]
